MapMan bin: RNA processing > RNA modification > mRNA methylation > adenosine N6-methylation > adenosine N6-methyltransferase complex > regulatory component VIR
Species: Coffea canephora
Database: MapMan bin assignment (PLAZA 5.0)
Identifier: 16.5.8.1.1.4
Parent bin: RNA processing > RNA modification > mRNA methylation > adenosine N6-methylation > adenosine N6-methyltransferase complex

Genes assigned to this bin (1):
- Cc06_g06650
